Organism: Petunia axillaris
Source: MapMan bin assignment (PLAZA 5.0)

Genes assigned to this bin (3):
- Peaxi162Scf00095g01014
- Peaxi162Scf00166g00078
- Peaxi162Scf00420g00510

MapMan bin: Nucleotide metabolism > deoxynucleotides > biosynthesis > ribonucleoside-diphosphate reductase heterodimer > small subunit
Identifier: 6.3.1.1.2
Parent bin: Nucleotide metabolism > deoxynucleotides > biosynthesis > ribonucleoside-diphosphate reductase heterodimer
